A KEGG organism pathway
Organism: Bipolaris sorokiniana (Eukaryotes > Fungi > Ascomycetes > Dothideomycetes)
Derived from the reference map by orthology, which does not show that the pathway is active here.

[Reaction sequence 1]
1) L-Aspartate => 4-Phospho-L-aspartate. ATP + L-Aspartate <=> ADP + 4-Phospho-L-aspartate (R00480, EC 2.7.2.4). Catalysed by aspartate kinase: COCSADRAFT_34622.
2) 4-Phospho-L-aspartate => L-Aspartate 4-semialdehyde. L-Aspartate 4-semialdehyde + Orthophosphate + NADP+ <=> 4-Phospho-L-aspartate + NADPH + H+ (R02291, EC 1.2.1.11). Catalysed by aspartate-semialdehyde dehydrogenase: COCSADRAFT_114419.
3) L-Aspartate 4-semialdehyde <=> L-Homoserine. L-Homoserine + NAD+ <=> L-Aspartate 4-semialdehyde + NADH + H+ (R01773, EC 1.1.1.3). Catalysed by homoserine dehydrogenase: COCSADRAFT_163369. Alternatively: L-Homoserine + NADP+ <=> L-Aspartate 4-semialdehyde + NADPH + H+ (R01775, EC 1.1.1.3). Catalysed by homoserine dehydrogenase: COCSADRAFT_163369.
4) L-Homoserine => O-Phospho-L-homoserine. ATP + L-Homoserine <=> ADP + O-Phospho-L-homoserine (R01771, EC 2.7.1.39). Catalysed by homoserine kinase: COCSADRAFT_32410.
5) O-Phospho-L-homoserine => L-Threonine. O-Phospho-L-homoserine + H2O <=> L-Threonine + Orthophosphate (R01466, EC 4.2.3.1). Catalysed by threonine synthase: COCSADRAFT_96761.

[Reaction sequence 2]
1) 3-Phospho-D-glycerate <=> 3-Phosphonooxypyruvate. 3-Phospho-D-glycerate + NAD+ <=> 3-Phosphonooxypyruvate + NADH + H+ (R01513, EC 1.1.1.95). Catalysed by D-3-phosphoglycerate dehydrogenase / 2-oxoglutarate reductase: COCSADRAFT_142735, COCSADRAFT_197463.
2) 3-Phosphonooxypyruvate <=> O-Phospho-L-serine. O-Phospho-L-serine + 2-Oxoglutarate <=> 3-Phosphonooxypyruvate + L-Glutamate (R04173, EC 2.6.1.52). Catalysed by phosphoserine aminotransferase: COCSADRAFT_257183.
3) O-Phospho-L-serine => L-Serine. O-Phospho-L-serine + H2O <=> L-Serine + Orthophosphate (R00582, EC 3.1.3.3). Catalysed by phosphoserine phosphatase: COCSADRAFT_40316.

[Reaction sequence 3]
1) L-Serine + L-Homocysteine => L-Cystathionine. L-Serine + L-Homocysteine <=> L-Cystathionine + H2O (R01290, EC 4.2.1.22). Catalysed by cystathionine beta-synthase: COCSADRAFT_38012.
2) L-Cystathionine <=> L-Cysteine. L-Cystathionine + H2O <=> L-Cysteine + Ammonia + 2-Oxobutanoate (R01001, EC 4.4.1.1). Catalysed by cystathionine gamma-lyase: COCSADRAFT_33846.

[Reaction sequence 4 (genes listed for only part of it)]
1) Betaine => N,N-Dimethylglycine. Reaction R13016. No gene is listed for this step.
2) N,N-Dimethylglycine => Sarcosine. N,N-Dimethylglycine + Tetrahydrofolate + Oxygen <=> Sarcosine + 5,10-Methylenetetrahydrofolate + Hydrogen peroxide (R01564, EC 1.5.3.10). Catalysed by dimethylglycine oxidase: COCSADRAFT_199303.
3) Sarcosine => Glycine. Sarcosine + H2O + Oxygen <=> Glycine + Formaldehyde + Hydrogen peroxide (R00610, EC 1.5.3.1). Catalysed by sarcosine oxidase / L-pipecolate oxidase: COCSADRAFT_167804, COCSADRAFT_124224, COCSADRAFT_164338, COCSADRAFT_39750.
4) Glycine <=> L-Serine. 5,10-Methylenetetrahydrofolate + Glycine + H2O <=> Tetrahydrofolate + L-Serine (R00945, EC 2.1.2.1). Catalysed by glycine hydroxymethyltransferase: COCSADRAFT_33708, COCSADRAFT_35117.
5) L-Serine => Pyruvate. L-Serine <=> Pyruvate + Ammonia (R00220, EC 4.3.1.17, 4.3.1.19). Catalysed by threonine dehydratase: COCSADRAFT_174708, COCSADRAFT_86330; L-serine/L-threonine ammonia-lyase: COCSADRAFT_228556.

[Reaction sequence 5 (genes listed for only part of it)]
1) Glycine + Lipoylprotein <=> [Protein]-S8-aminomethyldihydrolipoyllysine + CO2 (R03425, EC 1.4.4.2). Catalysed by glycine cleavage system P protein (glycine dehydrogenase): COCSADRAFT_97696.
2) [Protein]-S8-aminomethyldihydrolipoyllysine + Tetrahydrofolate <=> Dihydrolipoylprotein + 5,10-Methylenetetrahydrofolate + Ammonia (R04125, EC 2.1.2.10). Catalysed by glycine cleavage system T protein (aminomethyltransferase): COCSADRAFT_183377.
3) Dihydrolipoylprotein => Lipoylprotein. Reaction R03815. No gene is listed for this step.
4) From the substrate of step 2: Glycine + Tetrahydrofolate => Ammonia + 5,10-Methylenetetrahydrofolate. Glycine + Tetrahydrofolate + NAD+ <=> 5,10-Methylenetetrahydrofolate + Ammonia + CO2 + NADH + H+ (R01221, EC 1.4.1.27). Catalysed by glycine cleavage system P protein (glycine dehydrogenase): COCSADRAFT_97696; glycine cleavage system T protein (aminomethyltransferase): COCSADRAFT_183377; glycine cleavage system H protein: COCSADRAFT_36470.

[Further reactions]
Betaine aldehyde => Betaine. Betaine aldehyde + NAD+ + H2O <=> Betaine + NADH + 2 H+ (R02565, EC 1.2.1.8). Catalysed by betaine-aldehyde dehydrogenase: COCSADRAFT_39894.
Betaine aldehyde => Betaine. Betaine aldehyde + NADP+ + H2O <=> Betaine + NADPH + 2 H+ (R02566, EC 1.2.1.8). Catalysed by betaine-aldehyde dehydrogenase: COCSADRAFT_39894.
L-Threonine <=> Glycine. L-Threonine <=> Glycine + Acetaldehyde (R00751, EC 4.1.2.48). Catalysed by threonine aldolase: COCSADRAFT_344444, COCSADRAFT_37745, COCSADRAFT_100100.
Glycine => Glyoxylate. Glycine + H2O + Oxygen <=> Glyoxylate + Ammonia + Hydrogen peroxide (R00366, EC 1.4.3.3). Catalysed by D-amino-acid oxidase: COCSADRAFT_100696, COCSADRAFT_166933.
Aminoacetone => Methylglyoxal. Aminoacetone + H2O + Oxygen <=> Methylglyoxal + Ammonia + Hydrogen peroxide (R02529, EC 1.4.3.21, 1.4.3.4). Catalysed by monoamine oxidase: COCSADRAFT_94107; primary-amine oxidase: COCSADRAFT_134423, COCSADRAFT_197311, COCSADRAFT_290377, COCSADRAFT_183317, COCSADRAFT_35183, COCSADRAFT_122608.
Glycine <=> Glyoxylate. Glycine + 2-Oxoglutarate <=> Glyoxylate + L-Glutamate (R00372, EC 2.6.1.44). Catalysed by alanine-glyoxylate transaminase / serine-glyoxylate transaminase / serine-pyruvate transaminase: COCSADRAFT_38594.
Glycine => 5-Aminolevulinate. Succinyl-CoA + Glycine <=> 5-Aminolevulinate + CoA + CO2 (R00830, EC 2.3.1.37). Catalysed by 5-aminolevulinate synthase: COCSADRAFT_197357.
Glycine <=> L-Allothreonine. L-Allothreonine <=> Glycine + Acetaldehyde (R06171, EC 4.1.2.48). Catalysed by threonine aldolase: COCSADRAFT_344444, COCSADRAFT_37745, COCSADRAFT_100100.
L-Allothreonine => L-2-Amino-3-oxobutanoic acid. L-Allothreonine + NADP+ <=> L-2-Amino-3-oxobutanoic acid + NADPH + H+ (R10851, EC 1.1.1.381). Catalysed by 3-hydroxy acid dehydrogenase / malonic semialdehyde reductase: COCSADRAFT_155785.
L-Threonine => 2-Oxobutanoate. L-Threonine <=> 2-Oxobutanoate + Ammonia (R00996, EC 4.3.1.19). Catalysed by threonine dehydratase: COCSADRAFT_174708, COCSADRAFT_86330; L-serine/L-threonine ammonia-lyase: COCSADRAFT_228556.
L-Serine <=> Hydroxypyruvate. L-Serine + Pyruvate <=> Hydroxypyruvate + L-Alanine (R00585, EC 2.6.1.51). Catalysed by alanine-glyoxylate transaminase / serine-glyoxylate transaminase / serine-pyruvate transaminase: COCSADRAFT_38594.
L-Serine <=> Glycine. L-Serine + Glyoxylate <=> Hydroxypyruvate + Glycine (R00588, EC 2.6.1.45). Catalysed by alanine-glyoxylate transaminase / serine-glyoxylate transaminase / serine-pyruvate transaminase: COCSADRAFT_38594.
D-Serine <=> Pyruvate. D-Serine <=> Pyruvate + Ammonia (R00221, EC 4.3.1.18). Catalysed by D-serine ammonia-lyase: COCSADRAFT_33428.
L-Serine => L-Cysteine. L-Serine + Hydrogen sulfide <=> L-Cysteine + H2O (R00891, EC 4.2.1.22). Catalysed by cystathionine beta-synthase: COCSADRAFT_38012.
L-Serine => Phosphatidylserine. CDP-diacylglycerol + L-Serine <=> CMP + Phosphatidylserine (R01800, EC 2.7.8.8). Catalysed by CDP-diacylglycerol---serine O-phosphatidyltransferase: COCSADRAFT_78890.
D-Glycerate <=> Hydroxypyruvate. D-Glycerate + NAD+ <=> Hydroxypyruvate + NADH + H+ (R01388, EC 1.1.1.81). Catalysed by glyoxylate/hydroxypyruvate reductase: COCSADRAFT_32351.
D-Glycerate <=> Hydroxypyruvate. D-Glycerate + NADP+ <=> Hydroxypyruvate + NADPH + H+ (R01392, EC 1.1.1.79, 1.1.1.81). Catalysed by glyoxylate/hydroxypyruvate reductase: COCSADRAFT_32351.
D-Glycerate => 3-Phospho-D-glycerate. ATP + D-Glycerate <=> ADP + 3-Phospho-D-glycerate (R01514, EC 2.7.1.31). Catalysed by D-glycerate 3-kinase: COCSADRAFT_33364.
D-Glycerate => 2-Phospho-D-glycerate. D-Glycerate + ATP <=> 2-Phospho-D-glycerate + ADP (R08572, EC 2.7.1.165). Catalysed by glycerate 2-kinase: COCSADRAFT_257942.
2-Phospho-D-glycerate <=> 3-Phospho-D-glycerate (R01518, EC 5.4.2.12). Catalysed by 2,3-bisphosphoglycerate-independent phosphoglycerate mutase: COCSADRAFT_33605.

Name of this pathway: Glycine, serine and threonine metabolism - Bipolaris sorokiniana
KEGG pathway bsc00260
Class: Metabolism > Amino acid metabolism

[Modules complete in this genome]
Serine biosynthesis, glycerate-3P => serine (M00020)
Cysteine biosynthesis, homocysteine + serine => cysteine (M00338)
Threonine biosynthesis, aspartate => homoserine => threonine (M00018)
